Organism: Frateuria terrea. Proteins placed by automatic annotation (unreviewed entries).

Member: phosphoenolpyruvate carboxykinase (GTP) (EC 4.1.1.32). Genes: pckG (SAMN04487997_2397, A0A1H6VSS6)
  oxaloacetate + GTP = phosphoenolpyruvate + GDP + CO2 [RHEA:10388]
Member: pyruvate, water dikinase (EC 2.7.9.2). Genes: SAMN04487997_0009 (A0A1H6ZA42)
  pyruvate + ATP + H2O = phosphoenolpyruvate + AMP + phosphate + 2 H(+) [RHEA:11364]
Member: glucose-6-phosphate isomerase (EC 5.3.1.9). Genes: pgi (SAMN04487997_3180, A0A1H6Y6Q7)
  alpha-D-glucose 6-phosphate = beta-D-fructose 6-phosphate [RHEA:11816]
Member: triose-phosphate isomerase (EC 5.3.1.1). Genes: tpiA (SAMN04487997_2073, A0A1H6UMS0)
  D-glyceraldehyde 3-phosphate = dihydroxyacetone phosphate [RHEA:18585]

Pathway: gluconeogenesis (carbohydrate biosynthesis) in Frateuria terrea.
